Organism: Desulfotomaculum copahuensis. Proteins placed by automatic annotation (unreviewed entries).

Sub-pathway: 2-oxobutanoate from L-threonine
Step 1 of 1: threonine ammonia-lyase (EC 4.3.1.19). Genes: A6M21_04100 (A0A1B7LIF8)
  L-threonine = 2-oxobutanoate + NH4(+) [RHEA:22108]

Sub-pathway: 2-oxobutanoate from pyruvate
Step 1 of 3: (R)-citramalate synthase (EC 2.3.3.21). Genes: A6M21_09490 (A0A1B7LFL4)
  pyruvate + acetyl-CoA + H2O = (3R)-citramalate + CoA + H(+) [RHEA:19045]

Sub-pathway: L-isoleucine from 2-oxobutanoate
Step 1 of 4: acetolactate synthase (EC 2.2.1.6). Genes: A6M21_14280 (A0A1B7LBR3), A6M21_09520 (A0A1B7LFF5), A6M21_09535 (A0A1B7LFG7), A6M21_09530 (A0A1B7LFK1)
  2 pyruvate + H(+) = (2S)-2-acetolactate + CO2 [RHEA:25249]
Step 2 of 4: ketol-acid reductoisomerase (NADP(+)) (EC 1.1.1.86); ketol-acid reductoisomerase [NAD(P)(+)] (EC 1.1.1.383). Genes: ilvC (A6M21_09525, A0A1B7LFE0)
  (2R)-2,3-dihydroxy-3-methylbutanoate + NADP(+) = (2S)-2-acetolactate + NADPH + H(+) [RHEA:22068]
  (2R,3R)-2,3-dihydroxy-3-methylpentanoate + NADP(+) = (S)-2-ethyl-2-hydroxy-3-oxobutanoate + NADPH + H(+) [RHEA:13493]
Step 3 of 4: dihydroxy-acid dehydratase (EC 4.2.1.9). Genes: ilvD (A6M21_09540, A0A1B7LFN9)
  (2R)-2,3-dihydroxy-3-methylbutanoate = 3-methyl-2-oxobutanoate + H2O [RHEA:24809]
  (2R,3R)-2,3-dihydroxy-3-methylpentanoate = (S)-3-methyl-2-oxopentanoate + H2O [RHEA:27694]
Step 4 of 4: branched-chain-amino-acid transaminase (EC 2.6.1.42). Genes: ilvE (A6M21_09545, A0A1B7LFI3)
  L-leucine + 2-oxoglutarate = 4-methyl-2-oxopentanoate + L-glutamate [RHEA:18321]
  L-isoleucine + 2-oxoglutarate = (S)-3-methyl-2-oxopentanoate + L-glutamate [RHEA:24801]
  L-valine + 2-oxoglutarate = 3-methyl-2-oxobutanoate + L-glutamate [RHEA:24813]

Pathway: L-isoleucine biosynthesis (amino-acid biosynthesis) in Desulfotomaculum copahuensis.
